MapMan bin: Cellular respiration > tricarboxylic acid cycle > citrate synthase
Species: Physcomitrium patens
Database: MapMan bin assignment (PLAZA 5.0)
Identifier: 2.3.1
Parent bin: Cellular respiration > tricarboxylic acid cycle

Genes assigned to this bin (2):
- Pp3c1_40030
- LOC112290662 (citrate synthase, mitochondrial)
